Organism: Vibrio xiamenensis. Proteins placed by automatic annotation (unreviewed entries).

Sub-pathway: malonyl-CoA from acetyl-CoA
Step 1 of 1: biotin carboxylase (EC 6.3.4.14). Genes: SAMN04488136_11395 (A0A1G8BJ87)
  N(6)-biotinyl-L-lysyl-[protein] + hydrogencarbonate + ATP = N(6)-carboxybiotinyl-L-lysyl-[protein] + ADP + phosphate + H(+) [RHEA:13501]
Step 1 of 1: acetyl-CoA carboxytransferase (EC 2.1.3.15). Genes: accA (SAMN04488136_12428, A0A1G8EDI2), accD (SAMN04488136_12579, A0A1G8EN85)
  N(6)-carboxybiotinyl-L-lysyl-[protein] + acetyl-CoA = N(6)-biotinyl-L-lysyl-[protein] + malonyl-CoA [RHEA:54728]

Pathway: malonyl-CoA biosynthesis (lipid metabolism) in Vibrio xiamenensis.
